MapMan bin: Protein biosynthesis > ribosome biogenesis > large ribosomal subunit (LSU) > LSU proteome > component RPL13
Species: Saccharum spontaneum
Database: MapMan bin assignment (PLAZA 5.0)
Identifier: 17.1.2.1.13
Parent bin: Protein biosynthesis > ribosome biogenesis > large ribosomal subunit (LSU) > LSU proteome

Genes assigned to this bin (12):
- Sspon.03G0000250-1A
- Sspon.03G0000250-2C
- Sspon.03G0000250-3D
- Sspon.07G0001820-1A
- Sspon.07G0001820-1P
- Sspon.07G0001820-2B
- Sspon.07G0001820-3C
- Sspon.07G0001820-4D
- Sspon.07G0011660-1A
- Sspon.07G0011660-2B
- Sspon.07G0011660-3C
- Sspon.07G0011660-4D
